Organism: [Clostridium] aminophilum. Proteins placed by automatic annotation (unreviewed entries).

Sub-pathway: formate from pyruvate
Step 1 of 1: formate C-acetyltransferase (EC 2.3.1.54). Genes: SAMN04487771_101337 (A0A1I0DMX0)
  formate + acetyl-CoA = pyruvate + CoA [RHEA:11844]

Pathway: pyruvate fermentation (fermentation) in [Clostridium] aminophilum.
